Pathway: Cyanoamino acid metabolism - Hartmannibacter diazotrophicus
KEGG pathway hdi00460
Organism: Hartmannibacter diazotrophicus (Prokaryotes > Bacteria > Alphaproteobacteria > Hartmannibacter)
Derived from the reference map by orthology, which does not show that the pathway is active here.
Class: Metabolism > Metabolism of other amino acids

Reactions:
Formamide => Ammonia. Formamide + H2O <=> Formate + Ammonia (R00524, EC 3.5.1.49). Catalysed by formamidase: amiF (HDIA_3386).
alpha-Aminopropiononitrile => Alanine. alpha-Aminopropiononitrile + 2 H2O <=> Alanine + Ammonia (R03542, EC 3.5.5.1). Catalysed by nitrilase: nitA (HDIA_3574).
gamma-Amino-gamma-cyanobutanoate => Glutamate. gamma-Amino-gamma-cyanobutanoate + 2 H2O <=> Glutamate + Ammonia (R01887, EC 3.5.5.1). Catalysed by nitrilase: nitA.
3-Cyano-L-alanine => gamma-Glutamyl-beta-cyanoalanine. 3-Cyano-L-alanine + L-Glutamate <=> gamma-Glutamyl-beta-cyanoalanine + H2O (R03970, EC 2.3.2.2). Catalysed by gamma-glutamyltranspeptidase / glutathione hydrolase: ywrD_1 (HDIA_0010).
3-Aminopropiononitrile => gamma-Glutamyl-beta-aminopropiononitrile. 3-Aminopropiononitrile + L-Glutamate <=> gamma-Glutamyl-beta-aminopropiononitrile + H2O (R03971, EC 2.3.2.2). Catalysed by gamma-glutamyltranspeptidase / glutathione hydrolase: ywrD_1.
Dhurrin => (S)-4-Hydroxymandelonitrile. Dhurrin + H2O <=> (S)-4-Hydroxymandelonitrile + beta-D-Glucose (R10035, EC 3.2.1.21). Catalysed by beta-glucosidase: bglX (HDIA_2393).
Glycine <=> L-Serine. 5,10-Methylenetetrahydrofolate + Glycine + H2O <=> Tetrahydrofolate + L-Serine (R00945, EC 2.1.2.1). Catalysed by glycine hydroxymethyltransferase: glyA1_1 (HDIA_2595), glyA1_2 (HDIA_4467).
Prunasin => Mandelonitrile. Prunasin + H2O <=> Mandelonitrile + D-Glucose (R02558, EC 3.2.1.21). Catalysed by beta-glucosidase: bglX.
Amygdalin => Prunasin. Prunasin + D-Glucose <=> Amygdalin + H2O (R02985, EC 3.2.1.21). Catalysed by beta-glucosidase: bglX.
Lotaustralin => (2R)-2-Hydroxy-2-methylbutanenitrile. Lotaustralin + H2O <=> (2R)-2-Hydroxy-2-methylbutanenitrile + beta-D-Glucose (R10039, EC 3.2.1.21). Catalysed by beta-glucosidase: bglX.
Linamarin => Acetone cyanohydrin. Linamarin + H2O <=> Acetone cyanohydrin + beta-D-Glucose (R10040, EC 3.2.1.21). Catalysed by beta-glucosidase: bglX.
